A KEGG organism pathway
Organism: Loxodonta africana (African savanna elephant) (Eukaryotes > Animals > Mammals > Proboscidea) (part 2 of 2)
Projected from a reference pathway through KEGG orthologs, so not all of it need apply to this organism.

Genes:
* CAMK2B (100658516): calcium/calmodulin-dependent protein kinase type II subunit beta [K04515; EC 2.7.11.17]
* CAMK2D (100663321): calcium/calmodulin-dependent protein kinase type II subunit delta isoform X2 [K04515; EC 2.7.11.17]
* CAMK2A (104846071): calcium/calmodulin-dependent protein kinase type II subunit alpha [K04515; EC 2.7.11.17]
* GNB1 (100673391): guanine nucleotide-binding protein G(I)/G(S)/G(T) subunit beta-1 [K04536]
* GNB2 (100677127): guanine nucleotide-binding protein G(I)/G(S)/G(T) subunit beta-2 [K04537]
* GNB4 (100669106): LOW QUALITY PROTEIN: guanine nucleotide-binding protein subunit beta-4 [K04538]
* GNB5 (100674665): guanine nucleotide-binding protein subunit beta-5 isoform X1 [K04539]
* GNG3 (100676083): guanine nucleotide-binding protein G(I)/G(S)/G(O) subunit gamma-3 [K04540]
* GNG4 (100664179): guanine nucleotide-binding protein G(I)/G(S)/G(O) subunit gamma-4 [K04541]
* GNG5 (100656403): guanine nucleotide-binding protein G(I)/G(S)/G(O) subunit gamma-5 [K04542]
* GNG7 (100655407): guanine nucleotide-binding protein G(I)/G(S)/G(O) subunit gamma-7 [K04543]
* GNG10 (100662559): guanine nucleotide-binding protein G(I)/G(S)/G(O) subunit gamma-10 [K04545]
* GNG11 (111749727): guanine nucleotide-binding protein G(I)/G(S)/G(O) subunit gamma-11 [K04546]
* GNG13 (100675882): guanine nucleotide-binding protein G(I)/G(S)/G(O) subunit gamma-13 [K04547]
* GNGT1 (111749728): guanine nucleotide-binding protein G(T) subunit gamma-T1 [K04548]
* GNGT2 (111751775): guanine nucleotide-binding protein G(I)/G(S)/G(O) subunit gamma-T2 [K04549]
* BCL2L1 (100655646): bcl-2-like protein 1 isoform X1 [K04570]
* GNAI1 (100666344): guanine nucleotide-binding protein G(i) subunit alpha-1 [K04630]
* GNAI3 (100667957): LOW QUALITY PROTEIN: guanine nucleotide-binding protein G(k) subunit alpha [K04630]
* GNAI2 (100670234): guanine nucleotide-binding protein G(i) subunit alpha-2 [K04630]
* 100655206: guanine nucleotide-binding protein G(s) subunit alpha isoform X1 [K04632]
* 100669226: neuroendocrine secretory protein 55-like [K04632]
* GNAQ (100656672): guanine nucleotide-binding protein G(q) subunit alpha isoform X1 [K04634]
* GNA11 (100675896): guanine nucleotide-binding protein subunit alpha-11 [K04635]
* GNA13 (100664965): guanine nucleotide-binding protein subunit alpha-13 [K04639]
* BMP4 (100654115): bone morphogenetic protein 4 isoform X1 [K04662]
* TGFBR1 (100656286): TGF-beta receptor type-1 isoform X1 [K04674; EC 2.7.11.30]
* SP1 (100662543): transcription factor Sp1 [K04684]
* CDKN2B (100664726): cyclin-dependent kinase 4 inhibitor B [K04685]
* IFNG (100663285): interferon gamma [K04687]
* RPS6KB1 (100653946): ribosomal protein S6 kinase beta-1 isoform X1 [K04688; EC 2.7.11.1]
* RPS6KB2 (100671034): ribosomal protein S6 kinase beta-2 isoform X1 [K04688; EC 2.7.11.1]
* STAT3 (100669583): signal transducer and activator of transcription 3 isoform X2 [K04692]
* PIM1 (100677514): LOW QUALITY PROTEIN: serine/threonine-protein kinase pim-1 [K04702; EC 2.7.11.1]
* CBL (100658892): LOW QUALITY PROTEIN: E3 ubiquitin-protein ligase CBL [K04707; EC 2.3.2.27]
* XIAP (100657657): E3 ubiquitin-protein ligase XIAP [K04725; EC 2.3.2.27]
* BID (100662196): BH3-interacting domain death agonist [K04726]
* NFKBIA (100675651): NF-kappa-B inhibitor alpha [K04734]
* RELA (100654730): transcription factor p65 isoform X2 [K04735]
* 111750521: interleukin-3-like [K04736]
* IL3RA (104847204): interleukin-3 receptor subunit alpha isoform X1 [K04737]
* 100670281: cytokine receptor common subunit beta [K04738]
* 100671503: cytokine receptor common subunit beta-like [K04738]
* IL6R (100664198): interleukin-6 receptor subunit alpha [K05055]
* IL6ST (100669556): interleukin-6 receptor subunit beta isoform X2 [K05060]
* CSF3R (100665706): LOW QUALITY PROTEIN: granulocyte colony-stimulating factor receptor [K05061]
* IL12RB1 (100672726): interleukin-12 receptor subunit beta-1 isoform X1 [K05063]
* IL12RB2 (100666176): interleukin-12 receptor subunit beta-2 isoform X1 [K05064]
* IL23R (100654129): interleukin-23 receptor [K05065]
* CSF2RA (100664139): granulocyte-macrophage colony-stimulating factor receptor subunit alpha isoform X1 [K05066]
* 111749385: granulocyte-macrophage colony-stimulating factor receptor subunit alpha-like [K05066]
* IL5RA (100662380): interleukin-5 receptor subunit alpha [K05067]
* IL2RA (100655361): interleukin-2 receptor subunit alpha [K05068]
* IL2RB (100669139): interleukin-2 receptor subunit beta isoform X1 [K05069]
* IL2RG (100664834): cytokine receptor common subunit gamma isoform X1 [K05070]
* IL4R (100654822): interleukin-4 receptor subunit alpha [K05071]
* IL7R (100671266): interleukin-7 receptor subunit alpha isoform X1 [K05072]
* IL15RA (100655923): interleukin-15 receptor subunit alpha [K05074]
* IL13RA1 (100661365): interleukin-13 receptor subunit alpha-1 isoform X1 [K05076]
* EPOR (100666267): LOW QUALITY PROTEIN: erythropoietin receptor [K05079]
* ERBB2 (100662583): receptor tyrosine-protein kinase erbB-2 isoform X2 [K05083; EC 2.7.10.1]
* IGF1R (100655087): insulin-like growth factor 1 receptor [K05087; EC 2.7.10.1]
* PDGFRB (100671240): platelet-derived growth factor receptor beta isoform X1 [K05089; EC 2.7.10.1]
* CSF1R (100670956): macrophage colony-stimulating factor 1 receptor isoform X1 [K05090; EC 2.7.10.1]
* KIT (100655943): mast/stem cell growth factor receptor Kit isoform X2 [K05091; EC 2.7.10.1]
* FLT3 (100668366): receptor-type tyrosine-protein kinase FLT3 isoform X1 [K05092; EC 2.7.10.1]
* FGFR2 (100664128): fibroblast growth factor receptor 2 isoform X1 [K05093; EC 2.7.10.1]
* FGFR3 (100674054): fibroblast growth factor receptor 3 isoform X1 [K05094; EC 2.7.10.1]
* FGFR4 (100672193): fibroblast growth factor receptor 4 isoform X1 [K05095; EC 2.7.10.1]
* FLT4 (100677038): LOW QUALITY PROTEIN: vascular endothelial growth factor receptor 3 [K05097; EC 2.7.10.1]
* MET (100656285): hepatocyte growth factor receptor isoform X1 [K05099; EC 2.7.10.1]
* ALK (100661350): ALK tyrosine kinase receptor [K05119; EC 2.7.10.1]
* RET (100672176): LOW QUALITY PROTEIN: proto-oncogene tyrosine-protein kinase receptor Ret [K05126; EC 2.7.10.1]
* IFNAR1 (100667586): interferon alpha/beta receptor 1 [K05130]
* IFNAR2 (100672898): interferon alpha/beta receptor 2 isoform X2 [K05131]
* IFNGR1 (100665172): interferon gamma receptor 1 [K05132]
* IFNGR2 (100667304): interferon gamma receptor 2 isoform X1 [K05133]
* IL6 (100660846): interleukin-6 [K05405]
* IL12A (100665137): interleukin-12 subunit alpha [K05406]
* 100659984: interferon alpha-5-like [K05414]
* 100660270: interferon alpha-5-like [K05414]
* 100660554: interferon alpha-5-like [K05414]
* 100661135: interferon alpha-5-like [K05414]
* 100661986: interferon alpha-5-like [K05414]
* 100662831: interferon alpha-5-like [K05414]
* 100663685: interferon alpha-6-like [K05414]
* 100665583: interferon alpha-5-like [K05414]
* IL12B (100657211): interleukin-12 subunit beta [K05425]
* IL23A (100656085): interleukin-23 subunit alpha [K05426]
* IL5 (100663565): interleukin-5 [K05428]
* IL2 (100656398): interleukin-2 [K05429]
* IL4 (100674484): interleukin-4 [K05430]
* IL7 (100658284): interleukin-7 [K05431]
* IL15 (100657564): interleukin-15 [K05433]
* IL13 (100674770): interleukin-13 [K05435]
* VEGFA (100661392): vascular endothelial growth factor A [K05448]
* VEGFC (100657845): vascular endothelial growth factor C [K05449]
* VEGFD (100665819): vascular endothelial growth factor D [K05449]
* FLT3LG (100669548): fms-related tyrosine kinase 3 ligand isoform X3 [K05454]
* IGF1 (100664710): insulin-like growth factor I isoform X1 [K05459]
* HGF (100665493): hepatocyte growth factor [K05460]
* KITLG (100654759): kit ligand isoform X1 [K05461]
* LAMC1 (100671561): laminin subunit gamma-1 [K05635]
* LAMB1 (100675837): laminin subunit beta-1 isoform X1 [K05636]
* LAMA1 (100672596): laminin subunit alpha-1 [K05637]
* LAMA2 (100677404): laminin subunit alpha-2 [K05637]
* NFE2L2 (100655138): nuclear factor erythroid 2-related factor 2 isoform X1 [K05638]
* CDH1 (100659456): cadherin-1 [K05689]
* CTNNA2 (100661836): catenin alpha-2 isoform X3 [K05691]
* CTNNA3 (100667386): catenin alpha-3 [K05691]
* CTNNA1 (100672682): LOW QUALITY PROTEIN: catenin alpha-1 [K05691]
* FN1 (100667853): fibronectin isoform X8 [K05717]
* ITGB1 (100664978): integrin beta-1 isoform X1 [K05719]
* PTK2 (100668436): LOW QUALITY PROTEIN: focal adhesion kinase 1 [K05725; EC 2.7.10.2]
* PLCB3 (100663829): 1-phosphatidylinositol 4,5-bisphosphate phosphodiesterase beta-3 isoform X1 [K05858; EC 3.1.4.11]
* PLCB2 (100668575): LOW QUALITY PROTEIN: 1-phosphatidylinositol 4,5-bisphosphate phosphodiesterase beta-2 [K05858; EC 3.1.4.11]
* PLCB4 (100670617): 1-phosphatidylinositol 4,5-bisphosphate phosphodiesterase beta-4 isoform X3 [K05858; EC 3.1.4.11]
* PLCB1 (100672435): LOW QUALITY PROTEIN: 1-phosphatidylinositol 4,5-bisphosphate phosphodiesterase beta-1 [K05858; EC 3.1.4.11]
* PLCG2 (100658990): 1-phosphatidylinositol 4,5-bisphosphate phosphodiesterase gamma-2 [K05859; EC 3.1.4.11]
* DLL1 (100654838): delta [K06051]
* DLL3 (100662144): delta [K06051]
* DLL4 (100671694): delta [K06051]
* JAG1 (100658294): LOW QUALITY PROTEIN: protein jagged-1 [K06052]
* HES1 (100660397): transcription factor HES-1 [K06054]
* HES5 (100675106): transcription factor HES-5 [K06055]
* HDAC1 (100666845): histone deacetylase 1 isoform X2 [K06067; EC 3.5.1.98]
* HDAC2 (100673540): LOW QUALITY PROTEIN: histone deacetylase 2 [K06067; EC 3.5.1.98]
* PTCH1 (100676123): protein patched homolog 1 [K06225]
* SMO (100668802): smoothened homolog [K06226]
* SUFU (100656489): suppressor of fused [K06229]
* GLI3 (100657131): transcriptional activator GLI3 isoform X1 [K06230]
* HHIP (100656714): hedgehog-interacting protein [K06231]
* COL4A3 (100664111): collagen alpha-3(IV) chain [K06237]
* COL4A4 (100664398): collagen alpha-4(IV) chain [K06237]
* COL4A5 (100667607): collagen alpha-5(IV) chain [K06237]
* COL4A6 (100667893): collagen alpha-6(IV) chain [K06237]
* COL4A1 (100677472): collagen alpha-1(IV) chain [K06237]
* COL4A2 (100677754): LOW QUALITY PROTEIN: collagen alpha-2(IV) chain [K06237]
* LAMA5 (100676944): LOW QUALITY PROTEIN: laminin subunit alpha-5 [K06240]
* LAMA3 (104845537): laminin subunit alpha-3 [K06240]
* 111749628: laminin subunit alpha-3-like [K06240]
* LAMA4 (100662531): LOW QUALITY PROTEIN: laminin subunit alpha-4 [K06241]
* LAMB2 (100655070): laminin subunit beta-2 [K06243]
* LAMB3 (100666736): LOW QUALITY PROTEIN: laminin subunit beta-3 [K06244]
* LAMB4 (100658659): LOW QUALITY PROTEIN: laminin subunit beta-4 [K06245]
* LAMC2 (100661346): laminin subunit gamma-2 [K06246]
* LAMC3 (100670126): LOW QUALITY PROTEIN: laminin subunit gamma-3 [K06247]
* ITGA2B (100654429): LOW QUALITY PROTEIN: integrin alpha-IIb [K06476]
* ITGA2 (100674705): integrin alpha-2 [K06481]
* ITGA3 (100671578): LOW QUALITY PROTEIN: integrin alpha-3 [K06482]
* ITGA6 (100661035): integrin alpha-6 isoform X1 [K06485]
* ITGAV (100671252): integrin alpha-V isoform X1 [K06487]
* RB1 (100673196): retinoblastoma-associated protein [K06618]
* ABL1 (100677152): tyrosine-protein kinase ABL1 isoform X1 [K06619; EC 2.7.10.2]
* E2F3 (100656140): transcription factor E2F3 isoform X1 [K06620]
* 104845647: cyclin-dependent kinase inhibitor 2A [K06621]
* CDKN1B (100674125): cyclin-dependent kinase inhibitor 1B [K06624]
* CDKN1A (100671706): cyclin-dependent kinase inhibitor 1 [K06625]
* CCNE1 (100659451): G1/S-specific cyclin-E1 isoform X1 [K06626]
* CCNE2 (100668342): G1/S-specific cyclin-E2 isoform X1 [K06626]
* CCNA2 (100654979): cyclin-A2 [K06627]
* CCNA1 (100667107): cyclin-A1 [K06627]
* MDM2 (100669448): E3 ubiquitin-protein ligase Mdm2 isoform X2 [K06643; EC 2.3.2.27]
* FOXO1 (100655740): forkhead box protein O1 [K07201]
* MTOR (100660112): LOW QUALITY PROTEIN: serine/threonine-protein kinase mTOR [K07203; EC 2.7.11.1]
* IKBKB (100657363): inhibitor of nuclear factor kappa-B kinase subunit beta isoform X3 [K07209; EC 2.7.11.10]
* IKBKG (100661492): LOW QUALITY PROTEIN: NF-kappa-B essential modulator [K07210]
* SLC2A1 (100677089): solute carrier family 2, facilitated glucose transporter member 1 [K07299]
* ARHGEF12 (100661002): rho guanine nucleotide exchange factor 12 isoform X1 [K07532]
* GNB3 (100674807): guanine nucleotide-binding protein G(I)/G(S)/G(T) subunit beta-3 [K07825]
* GNG2 (100668996): guanine nucleotide-binding protein G(I)/G(S)/G(O) subunit gamma-2 isoform X2 [K07826]
* KRAS (100661512): GTPase KRas isoform X2 [K07827]
* NRAS (100659051): GTPase NRas [K07828]
* RALA (100662460): ras-related protein Ral-A [K07834]
* RALB (100669974): ras-related protein Ral-B [K07835]
* RAC2 (100670080): ras-related C3 botulinum toxin substrate 2 [K07860]
* RASSF5 (100664175): LOW QUALITY PROTEIN: ras association domain-containing protein 5 [K08015]
* ADCY1 (100671072): adenylate cyclase type 1 [K08041; EC 4.6.1.1]
* ADCY2 (100673570): LOW QUALITY PROTEIN: adenylate cyclase type 2 [K08042; EC 4.6.1.1]
* ADCY3 (100674724): adenylate cyclase type 3 [K08043; EC 4.6.1.1]
* ADCY4 (100675525): adenylate cyclase type 4 [K08044; EC 4.6.1.1]
* ADCY5 (100670244): LOW QUALITY PROTEIN: adenylate cyclase type 5 [K08045; EC 4.6.1.1]
* ADCY6 (100653532): adenylate cyclase type 6 isoform X1 [K08046; EC 4.6.1.1]
* ADCY7 (100653771): adenylate cyclase type 7 isoform X1 [K08047; EC 4.6.1.1]
* ADCY8 (100661616): adenylate cyclase type 8 [K08048; EC 4.6.1.1]
* ADCY9 (100663448): LOW QUALITY PROTEIN: adenylate cyclase type 9 [K08049; EC 4.6.1.1]
* HIF1A (100659617): hypoxia-inducible factor 1-alpha [K08268]
* RUNX1 (100665882): runt-related transcription factor 1 isoform X1 [K08367]
* LPAR5 (100674432): lysophosphatidic acid receptor 5 [K08390]
* RXRA (100674208): retinoic acid receptor RXR-alpha-like [K08524]
* RXRB (100662699): retinoic acid receptor RXR-beta isoform X2 [K08525]
* RXRG (100653765): retinoic acid receptor RXR-gamma [K08526]
* RARA (100666758): retinoic acid receptor alpha isoform X1 [K08527]
* RARB (100675215): retinoic acid receptor beta [K08528]
* PPARG (100654408): peroxisome proliferator-activated receptor gamma isoform X1 [K08530]
* ESR1 (100677316): estrogen receptor [K08550]
* ESR2 (100677158): estrogen receptor beta [K08551]
* AR (100667886): androgen receptor isoform X1 [K08557]
* BIRC5 (100671026): baculoviral IAP repeat-containing protein 5 [K08731]
* RALGDS (100659236): ral guanine nucleotide dissociation stimulator isoform X1 [K08732]
* 100674091: LOW QUALITY PROTEIN: ral guanine nucleotide dissociation stimulator-like [K08732]
* APPL1 (100657434): DCC-interacting protein 13-alpha isoform X1 [K08733]
* MLH1 (100669404): DNA mismatch repair protein MLH1 [K08734]
* MSH2 (100653677): DNA mismatch repair protein MSH2 [K08735]
* MSH3 (100674995): DNA mismatch repair protein MSH3 [K08736]
* MSH6 (100677382): DNA mismatch repair protein MSH6 [K08737]
* 100654286: cytochrome c [K08738]
* 100657132: cytochrome c [K08738]
* RALBP1 (100674030): ralA-binding protein 1 [K08773]
* TGFA (100665332): protransforming growth factor alpha [K08774]
* BRCA2 (100669658): LOW QUALITY PROTEIN: breast cancer type 2 susceptibility protein [K08775]
* DAPK2 (100669221): death-associated protein kinase 2 isoform X1 [K08803; EC 2.7.11.1]
* DAPK1 (100669366): death-associated protein kinase 1 isoform X2 [K08803; EC 2.7.11.1]
* DAPK3 (100670001): death-associated protein kinase 3 isoform X2 [K08803; EC 2.7.11.1]
* PIM2 (100664013): serine/threonine-protein kinase pim-2 [K08806; EC 2.7.11.1]
* ARAF (100671404): serine/threonine-protein kinase A-Raf isoform X3 [K08845; EC 2.7.11.1]
* BCR (100670748): breakpoint cluster region protein [K08878; EC 2.7.11.1]
* CEBPA (100664106): CCAAT/enhancer-binding protein alpha [K09055]
* HEY1 (100657428): hairy/enhancer-of-split related with YRPW motif protein 1 isoform X2 [K09091]
* HEYL (100660120): LOW QUALITY PROTEIN: hairy/enhancer-of-split related with YRPW motif-like protein [K09091]
* HEY2 (100661585): hairy/enhancer-of-split related with YRPW motif protein 2 isoform X1 [K09091]
* EPAS1 (100655103): endothelial PAS domain-containing protein 1 isoform X1 [K09095]
* ARNT (100673667): aryl hydrocarbon receptor nuclear translocator isoform X6 [K09097]
* NCOA1 (100673959): nuclear receptor coactivator 1 isoform X3 [K09101; EC 2.3.1.48]
* CCDC6 (100667956): coiled-coil domain-containing protein 6 [K09288]
* NCOA4 (100672028): nuclear receptor coactivator 4 [K09289]
* TPM3 (100674827): tropomyosin alpha-3 chain isoform X1 [K09290]
* TPR (100667592): nucleoprotein TPR [K09291]
* TFG (100674755): protein TFG [K09292]
* PAX8 (100674361): paired box protein Pax-8 [K09293]
* NKX3-1 (100662288): homeobox protein Nkx-3.1 [K09348]
* E2F2 (100665816): transcription factor E2F2 isoform X1 [K09389]
* SPI1 (100673678): transcription factor PU.1 isoform X2 [K09438]
* MITF (100668533): microphthalmia-associated transcription factor isoform X1 [K09455]
* HSP90B1 (100670864): endoplasmin [K09487]
* EGLN1 (100672145): hypoxia-inducible factor prolyl hydroxylase [K09592; EC 1.14.11.29]
* EGLN3 (100674039): hypoxia-inducible factor prolyl hydroxylase [K09592; EC 1.14.11.29]
* EGLN2 (100675805): hypoxia-inducible factor prolyl hydroxylase [K09592; EC 1.14.11.29]
* AGT (100670141): LOW QUALITY PROTEIN: angiotensinogen [K09821]
* TRAF4 (100660891): TNF receptor-associated factor 4 [K09848]
* TRAF5 (100663885): TNF receptor-associated factor 5 [K09849]
* RASSF1 (100668441): ras association domain-containing protein 1 isoform X1 [K09850]
* CXCL8 (100664099): interleukin-8 [K10030]
* CXCL12 (100670325): stromal cell-derived factor 1 [K10031]
* RUNX1T1 (100665783): protein CBFA2T1 isoform X2 [K10053]
* PML (100663907): protein PML isoform X2 [K10054; EC 2.3.2.-]
* ZBTB16 (100662039): zinc finger and BTB domain-containing protein 16 [K10055]
* JUP (100666092): junction plakoglobin [K10056]
* PMAIP1 (100677531): phorbol-12-myristate-13-acetate-induced protein 1 [K10131]
* BBC3 (100671262): LOW QUALITY PROTEIN: bcl-2-binding component 3 [K10132]
* DDB2 (100665802): DNA damage-binding protein 2 isoform X1 [K10140]
* CCND2 (100668070): G1/S-specific cyclin-D2 [K10151]
* CCND3 (100668683): G1/S-specific cyclin-D3 isoform X1 [K10152]
* KEAP1 (100662208): kelch-like ECH-associated protein 1 [K10456]
* ZBTB17 (100654604): zinc finger and BTB domain-containing protein 17 isoform X1 [K10500]
* PTCH2 (100671301): patched 2 [K11101]
* TERT (100676312): telomerase reverse transcriptase [K11126; EC 2.7.7.49]
* JAK1 (100655548): tyrosine-protein kinase JAK1 [K11217; EC 2.7.10.2]
* JAK3 (100665896): LOW QUALITY PROTEIN: tyrosine-protein kinase JAK3 [K11218; EC 2.7.10.2]
* STAT1 (100668424): signal transducer and activator of transcription 1-alpha/beta [K11220]
* STAT2 (100656374): signal transducer and activator of transcription 2 [K11221]
* STAT4 (100668145): signal transducer and activator of transcription 4 isoform X1 [K11222]
* 100672448: signal transducer and activator of transcription 5A [K11223]
* STAT5B (100669299): signal transducer and activator of transcription 5B isoform X1 [K11224]
* STAT6 (100675819): signal transducer and activator of transcription 6 isoform X1 [K11225]
* NCOA3 (100668174): nuclear receptor coactivator 3 isoform X1 [K11256; EC 2.3.1.48]
* PTGS2 (100666359): prostaglandin G/H synthase 2 [K11987; EC 1.14.99.1]
* SHH (100669796): sonic hedgehog [K11988]
* ARHGEF1 (100674589): rho guanine nucleotide exchange factor 1 isoform X2 [K12330]
* ARHGEF11 (100673301): rho guanine nucleotide exchange factor 11 isoform X1 [K12331]
* RASGRP2 (100661291): RAS guanyl-releasing protein 2 [K12361]
* RASGRP3 (100664201): ras guanyl-releasing protein 3 isoform X1 [K12362]
* RASGRP4 (100654736): RAS guanyl-releasing protein 4 isoform X1 [K12363]
* NOS2 (100676634): LOW QUALITY PROTEIN: nitric oxide synthase, inducible [K13241; EC 1.14.13.39]
* TGFB1 (100667634): transforming growth factor beta-1 [K13375]
* TGFB2 (100656534): transforming growth factor beta-2 isoform X2 [K13376]
* TGFB3 (100653832): transforming growth factor beta-3 isoform X1 [K13377]
* IGF2 (100664990): insulin-like growth factor II [K13769]
* BAK1 (100669799): bcl-2 homologous antagonist/killer [K14021]
* EML4 (104846437): echinoderm microtubule-associated protein-like 4 isoform X1 [K15420]
* ARNT2 (100677652): aryl hydrocarbon receptor nuclear translocator 2 [K15589]
* 100659163: baculoviral IAP repeat-containing protein 2/3 [K16060]
* 100659446: baculoviral IAP repeat-containing protein 2/3 [K16060]
* BCL2L11 (100659585): Bcl-2-like protein 11 [K16341]
* EDN1 (100672459): endothelin-1 isoform X1 [K16366]
* GLI1 (100653709): zinc finger protein GLI1 [K16797]
* GLI2 (100662027): LOW QUALITY PROTEIN: zinc finger protein GLI2 [K16798]
* VEGFB (100668949): vascular endothelial growth factor B isoform X1 [K16858]
* PGF (100674895): placenta growth factor isoform X2 [K16859]
* PDGFB (100663544): platelet-derived growth factor subunit B isoform X2 [K17386]
* ROCK2 (100658857): rho-associated protein kinase 2 isoform X1 [K17388; EC 2.7.11.39]
* E2F1 (100664468): LOW QUALITY PROTEIN: transcription factor E2F1 [K17454]
* FGF1 (100663763): fibroblast growth factor 1 [K18496]
* FGF2 (100657533): fibroblast growth factor 2 [K18497]
* KIF7 (100663622): kinesin-like protein KIF7 [K18806]
* 104846247: kinesin-like protein KIF7 [K18806]
* PLEKHG5 (100670811): pleckstrin homology domain-containing family G member 5 [K19464]
* PRKCB (100672078): LOW QUALITY PROTEIN: protein kinase C beta type [K19662; EC 2.7.11.13]
* PRKCG (100671733): LOW QUALITY PROTEIN: protein kinase C gamma type [K19663; EC 2.7.11.13]
* NOTCH2 (100665966): neurogenic locus notch homolog protein 2 isoform X2 [K20994]
* NOTCH3 (100661550): LOW QUALITY PROTEIN: neurogenic locus notch homolog protein 3 [K20995]
* NOTCH4 (100656367): LOW QUALITY PROTEIN: neurogenic locus notch homolog protein 4 [K20996]
* BMP2 (100654878): bone morphogenetic protein 2 [K21283]
* TXNRD1 (100666991): thioredoxin reductase (NADPH) [K22182; EC 1.8.1.9]
* TXNRD3 (100670423): thioredoxin reductase (NADPH) [K22182; EC 1.8.1.9]
* TXNRD2 (100672080): thioredoxin reductase (NADPH) [K22182; EC 1.8.1.9]
* FGF23 (100668635): fibroblast growth factor 23 [K22428]
* FGF21 (100661893): LOW QUALITY PROTEIN: fibroblast growth factor 21 [K22429]
* GSTP1 (100669606): glutathione S-transferase P isoform X2 [K23790; EC 2.5.1.18]

This pathway is Pathways in cancer - Loxodonta africana (African savanna elephant).
KEGG pathway lav05200
